EMBL GEMs Streptomyces vitaminophilus DSM 41686: Alternate Carbon Metabolism
Organism: Streptomyces vitaminophilus DSM 41686
100 reactions and 102 genes.
The model file names no subsystems; reactions are grouped by the subsystem or pathway that their identifiers have in BiGG, VMH, KEGG or MetaCyc, so a group may be only a fragment of its pathway.

1. 2-dehydro-D-gluconate reductase (NADH) (2DGLCNRx)
   H+ + NADH + 2-Dehydro-D-gluconate → D-Gluconate + NAD+  (cytosol)
   Genes: WP_026220110.1

2. 5-dehydro-D-gluconate reductase (5DGLCNR), EC 1.1.1.69
   5-Dehydro-D-gluconate + H+ + NADPH ⇌ D-Gluconate + NADP+  (cytosol)
   Genes: WP_018386061.1

3. Gluconokinase (GNK), EC 2.7.1.12
   ATP + D-Gluconate → 6-Phospho-D-gluconate + ADP + H+  (cytosol)
   Genes: WP_040910732.1

4. 2-dehydro-D-gluconate reductase (NADPH) (2DGLCNRy), EC 1.1.1.215
   H+ + NADPH + 2-Dehydro-D-gluconate → D-Gluconate + NADP+  (cytosol)
   Genes: WP_026220110.1

5. 2hh24dd hydratase (2HH24DDH1)
   H2O + 2-Hydroxyhepta-2-4-dienedioate → 2,4-Dihydroxyhept-2-enedioate  (cytosol)
   Genes: WP_026219978.1

6. 2,4-dihydroxyhept-2-ene-1,7-dioic acid aldolase (DHEDAA), EC 4.1.2.52
   2,4-Dihydroxyhept-2-enedioate → Pyruvate + Succinic semialdehyde  (cytosol)

7. 2-dehydro-3-deoxy-6-phosphogalactonate aldolase (DDPGALA), EC 4.1.2.55
   2-Dehydro-3-deoxy-D-galactonate 6-phosphate ⇌ Glyceraldehyde 3-phosphate + Pyruvate  (cytosol)

8. Arbutin 6-phosphate glucohydrolase (AB6PGH), EC 3.2.1.86
   Arbutin 6-phosphate + H2O → D-Glucose 6-phosphate + Hydroquinone  (cytosol)
   Genes: WP_018381515.1 or WP_018383391.1

9. Phosphoglucomutase (PGMT), EC 5.4.2.5
   D-Glucose 1-phosphate ⇌ D-Glucose 6-phosphate  (cytosol)
   Genes: WP_018382229.1 or WP_018382308.1

10. Alpha,alpha-trehalose-phosphate synthase (UDP-forming) (TRE6PS), EC 2.4.1.15
   D-Glucose 6-phosphate + UDPglucose → H+ + Alpha,alpha'-Trehalose 6-phosphate + UDP  (cytosol)
   Genes: WP_026220600.1

11. Trehalose-6-phosphate hydrolase (TRE6PH), EC 3.2.1.93
   H2O + Alpha,alpha'-Trehalose 6-phosphate → D-Glucose 6-phosphate + D-Glucose  (cytosol)
   Genes: WP_018383129.1

12. Xylose isomerase (XYLI2), EC 5.3.1.5
   D-Glucose ⇌ D-Fructose  (cytosol)
   Genes: WP_018381922.1

13. Hexokinase (D-fructose:ATP) (HEX7), EC 2.7.1.4
   ATP + D-Fructose → ADP + D-Fructose 6-phosphate + H+  (cytosol)
   Genes: WP_018383094.1 or WP_018384784.1

14. Mannose-6-phosphate isomerase (MAN6PI), EC 5.3.1.8
   D-Mannose 6-phosphate ⇌ D-Fructose 6-phosphate  (cytosol)
   Genes: WP_018384813.1 or WP_018386386.1

15. Trehalose-phosphatase (TRE6PP), EC 3.1.3.12
   H2O + Alpha,alpha'-Trehalose 6-phosphate → Phosphate + Trehalose  (cytosol)
   Genes: WP_018386100.1 or (WP_018381608.1 and WP_018386100.1)

16. Maltose trehalose isomerase (MTI), EC 5.4.99.16
   Trehalose ⇌ Maltose  (cytosol)
   Genes: WP_018383434.1 or WP_018386039.1

17. Amylomaltase (maltotriose) (AMALT1), EC 2.4.1.25
   Maltose + Maltotriose → D-Glucose + Maltotetraose  (cytosol)
   Genes: WP_018383049.1

18. Amylomaltase (maltotetraose) (AMALT2), EC 2.4.1.25
   Maltose + Maltotetraose → D-Glucose + Maltopentaose  (cytosol)
   Genes: WP_018383049.1

19. Amylomaltase (maltopentaose) (AMALT3), EC 2.4.1.25
   Maltose + Maltopentaose → D-Glucose + Maltohexaose  (cytosol)
   Genes: WP_018383049.1

20. Amylomaltase (maltohexaose) (AMALT4), EC 2.4.1.25
   Maltose + Maltohexaose → D-Glucose + Maltoheptaose  (cytosol)
   Genes: WP_018383049.1

21. Maltooligosyltrehalose synthase (maltopentaose) (MOTS2)
   Maltopentaose → Maltotriosyltrehalose  (cytosol)

22. Maltooligosyltrehalose trehalohydrolase (maltotriosyltrehalose) (MOTH2)
   H2O + Maltotriosyltrehalose → Maltotriose + Trehalose  (cytosol)

23. Alpha,alpha-trehalase (TREH), EC 3.2.1.28
   H2O + Trehalose → 2 D-Glucose  (cytosol)
   Genes: WP_078499941.1

24. N-acetylmuramate 6-phosphate hydrolase (ACM6PH), EC 4.2.1.126
   N-acetylmuramate 6-phosphate + H2O → N-Acetyl-D-glucosamine 6-phosphate + D-Lactate  (cytosol)
   Genes: WP_018386093.1

25. N-acetylglucosamine-6-phosphate deacetylase (AGDC), EC 3.5.1.25
   N-Acetyl-D-glucosamine 6-phosphate + H2O → Acetate + D-Glucosamine 6-phosphate  (cytosol)
   Genes: WP_018385547.1

26. Glucosamine-6-phosphate deaminase (G6PDA), EC 3.5.99.6
   D-Glucosamine 6-phosphate + H2O → D-Fructose 6-phosphate + Ammonium  (cytosol)
   Genes: WP_018383089.1

27. N-acetylmannosamine 6-phosphate epimerase (AMANAPEr), EC 5.1.3.9
   N-Acetyl-D-mannosamine 6-phosphate ⇌ N-Acetyl-D-glucosamine 6-phosphate  (cytosol)

28. N-Acetylneuraminate lyase (ACNML), EC 4.1.3.3
   N-Acetylneuraminate → N-Acetyl-D-mannosamine + Pyruvate  (cytosol)
   Genes: WP_018382352.1

29. N-acetyl-D-mannosamine kinase (AMANK), EC 2.7.1.60
   N-Acetyl-D-mannosamine + ATP → N-Acetyl-D-mannosamine 6-phosphate + ADP + H+  (cytosol)

30. Adenosine hydrolase (ADNUC), EC 3.2.2.8
   Adenosine + H2O → Adenine + D-Ribose  (cytosol)
   Genes: WP_018383002.1

31. Ribokinase (RBK), EC 2.7.1.15
   ATP + D-Ribose → ADP + H+ + Alpha-D-Ribose 5-phosphate  (cytosol)
   Genes: WP_018381514.1 or WP_018383816.1 or WP_018386540.1

32. Alcohol dehydrogenase (glycerol) (ALCD19), EC 1.1.1.72
   D-Glyceraldehyde + H+ + NADH ⇌ Glycerol + NAD+  (cytosol)
   Genes: WP_018381597.1

33. Glycerol kinase (GLYK), EC 2.7.1.30
   ATP + Glycerol → ADP + Glycerol 3-phosphate + H+  (cytosol)
   Genes: WP_018382105.1 or WP_018383503.1

34. Glycerol-3-phosphatase (G3PT), EC 3.1.3.21
   Glycerol 3-phosphate + H2O → Glycerol + Phosphate  (cytosol)
   Genes: WP_018382229.1 or WP_018385206.1

35. Aldehyde dehydrogenase (phenylacetaldehyde, NAD) (ALDD19xr), EC 1.2.1.5
   H2O + NAD+ + Phenylacetaldehyde ⇌ 2 H+ + NADH + Phenylacetic acid  (cytosol)
   Genes: WP_040911695.1

36. Phenylacetate-CoA ligase (PACCOAL), EC 6.2.1.30
   ATP + CoA + Phenylacetic acid → AMP + Phenylacetyl-CoA + Diphosphate  (cytosol)
   Genes: WP_018382423.1 or WP_018384261.1

37. Ring 1,2-phenylacetyl-CoA epoxidase (NADPH) (PACCOAE)
   H+ + NADPH + O2 + Phenylacetyl-CoA → H2O + NADP+ + Ring 1,2-epoxyphenylacetyl-CoA  (cytosol)
   Genes: WP_018384245.1 and WP_018384246.1 and WP_018384247.1 and WP_018384248.1 and WP_018384249.1

38. Ring 1,2-epoxyphenylacetyl-CoA isomerase (oxepin-CoA forming) (REPHACCOAI)
   Ring 1,2-epoxyphenylacetyl-CoA ⇌ 2-oxepin-2(3H)-ylideneacetyl-CoA  (cytosol)
   Genes: WP_018381789.1

39. Oxepin-CoA hydrolase/ 3-oxo-5,6-dehydrosuberyl-CoA semialdehyde dehydrogenase (NADP+) (OXCOAHDH)
   2-oxepin-2(3H)-ylideneacetyl-CoA + 2 H2O + NADP+ → 3-oxo-5,6-dehydrosuberyl-CoA + 2 H+ + NADPH  (cytosol)

40. 3-oxo-5,6-dehydrosuberyl-CoA thiolase (OXDHCOAT), EC 2.3.1.223
   3-oxo-5,6-dehydrosuberyl-CoA + CoA → 2,3-dehydroadipyl-CoA + Acetyl-CoA  (cytosol)
   Genes: WP_018381682.1 and WP_018381789.1

41. 2,3-dehydroadipyl-CoA hydratase (DHACOAH), EC 4.2.1.17
   2,3-dehydroadipyl-CoA + H2O ⇌ (3S)-3-Hydroxyadipyl-CoA  (cytosol)
   Genes: WP_018383147.1

42. 3-hydroxyadipyl-CoA dehydrogenase (NAD+) (HADPCOADH3), EC 1.1.1.35
   (3S)-3-Hydroxyadipyl-CoA + NAD+ ⇌ H+ + NADH + 3-Oxoadipyl-CoA  (cytosol)
   Genes: WP_018383305.1

43. Aldehyde dehydrogenase (propanal, NADP) (ALDD3y)
   H2O + NADP+ + Propanal → 2 H+ + NADPH + Propionate (n-C3:0)  (cytosol)
   Genes: WP_018382925.1

44. Acetate-CoA ligase (ADP-forming) (ACCOAL), EC 6.2.1.13
   ATP + CoA + Propionate (n-C3:0) → ADP + Phosphate + Propanoyl-CoA  (cytosol)
   Genes: WP_018385324.1

45. Aldehyde dehydrogenase (butanal, NAD) (ALDD4)
   Butanal + H2O + NAD+ → Butyrate (n-C4:0) + 2 H+ + NADH  (cytosol)
   Genes: WP_018381957.1 or WP_026220184.1

46. Allantoate amidohydrolase (ALLTAMH), EC 3.5.3.9
   Allantoate + 2 H+ + 2 H2O → CO2 + 2 Ammonium + (-)-Ureidoglycolate  (cytosol)
   Genes: WP_018384720.1

47. Arginine deiminase (ARGDr), EC 3.5.3.6
   L-Arginine + H2O → L-Citrulline + Ammonium  (cytosol)
   Genes: WP_018382360.1 or WP_018384414.1

48. 6-phospho-beta-glucosidase (BGLA1)
   H2O + 6pgg c → D-Glucose 6-phosphate + D-Glucose  (cytosol)
   Genes: WP_018381515.1 or WP_018383391.1

49. 3,5-cyclic-nucleotide phosphodiesterase (CDGUNPD)
   H2O + Cyclic diguanosine monophosphate → H+ + 5-Phosphoguanylyl(3->5)guanosine  (cytosol)
   Genes: WP_018382870.1 or WP_040911149.1 or WP_040911178.1 or WP_086019923.1

50. Cytidine hydrolase (CYTDH), EC 3.2.2.8
   Cytidine + H2O → Cytosine + D-Ribose  (cytosol)
   Genes: WP_018383002.1

51. 2-dehydro-3-deoxygluconokinase (DDGLK), EC 2.7.1.45
   2-Dehydro-3-deoxy-D-gluconate + ATP → 2-Dehydro-3-deoxy-D-gluconate 6-phosphate + ADP + H+  (cytosol)
   Genes: WP_078499926.1

52. D(-)-tartrate dehydratase (DTARTD), EC 4.2.1.81
   D-tartrate → H2O + Oxaloacetate  (cytosol)
   Genes: WP_018381848.1 or WP_018384588.1

53. L-fucose isomerase (FCI), EC 5.3.1.3
   L-Fucose ⇌ L-fuculose  (cytosol)

54. L-fuculokinase (FCLK), EC 2.7.1.51
   ATP + L-fuculose → ADP + L-Fuculose 1-phosphate + H+  (cytosol)
   Genes: WP_078499886.1

55. L-fuculose 1-phosphate aldolase (FCLPA), EC 4.1.2.17
   L-Fuculose 1-phosphate ⇌ Dihydroxyacetone phosphate + L-Lactaldehyde  (cytosol)
   Genes: WP_018384682.1

56. Rhamnulose-1-phosphate aldolase (RMPA), EC 4.1.2.19
   L-Rhamnulose 1-phosphate ⇌ Dihydroxyacetone phosphate + L-Lactaldehyde  (cytosol)

57. Lactaldehyde dehydrogenase (LCADi), EC 1.2.1.22
   H2O + L-Lactaldehyde + NAD+ → 2 H+ + L-Lactate + NADH  (cytosol)
   Genes: WP_018381597.1 or WP_018381957.1 or WP_018382925.1 or WP_018386602.1 or WP_026220184.1

58. Lacaldehyde reductase (S-propane-1,2-diol forming) (LCARS), EC 1.1.1.77
   H+ + L-Lactaldehyde + NADH ⇌ (S)-Propane-1,2-diol + NAD+  (cytosol)

59. Fructose-1-phosphate kinase (FRUK), EC 2.7.1.56
   ATP + D-Fructose 1-phosphate → ADP + D-Fructose 1,6-bisphosphate + H+  (cytosol)
   Genes: WP_018384668.1

60. Galactonate dehydratase (GALCTND), EC 4.2.1.6
   D-Galactonate → 2-Dehydro-3-deoxy-D-galactonate + H2O  (cytosol)
   Genes: WP_018383080.1

61. 2-dehydro-3-deoxygalactonokinase (DDGALK), EC 2.7.1.58
   2-Dehydro-3-deoxy-D-galactonate + ATP → 2-Dehydro-3-deoxy-D-galactonate 6-phosphate + ADP + H+  (cytosol)

62. A-galactosidase (melibiose) (GALS3), EC 3.2.1.22
   H2O + Melibiose → D-Galactose + D-Glucose  (cytosol)
   Genes: WP_018384239.1

63. Galactokinase (GALKr), EC 2.7.1.6
   ATP + D-Galactose ⇌ ADP + Alpha-D-Galactose 1-phosphate + H+  (cytosol)
   Genes: WP_018385752.1

64. Glucarate dehydratase (GLCRD), EC 4.2.1.40
   D-Glucarate → 5-Dehydro-4-deoxy-D-glucarate + H2O  (cytosol)
   Genes: WP_018382733.1

65. 5-dehydro-4-deoxyglucarate aldolase (GLCRAL), EC 4.1.2.20
   5-Dehydro-4-deoxy-D-glucarate → 2-Hydroxy-3-oxopropanoate + Pyruvate  (cytosol)

66. Hydroxypyruvate isomerase (HPYRI), EC 5.3.1.22
   Hydroxypyruvate ⇌ 2-Hydroxy-3-oxopropanoate  (cytosol)

67. Tartronate semialdehyde reductase (TRSARr), EC 1.1.1.60
   2-Hydroxy-3-oxopropanoate + H+ + NADH ⇌ (R)-Glycerate + NAD+  (cytosol)
   Genes: WP_018385304.1 or WP_026220644.1

68. Hydroxypyruvate reductase (NADH) (HPYRRx), EC 1.1.1.81
   H+ + Hydroxypyruvate + NADH → (R)-Glycerate + NAD+  (cytosol)
   Genes: WP_018386887.1 or WP_026220110.1

69. Hydroxypyruvate reductase (NADPH) (HPYRRy), EC 1.1.1.81
   H+ + Hydroxypyruvate + NADPH → (R)-Glycerate + NADP+  (cytosol)
   Genes: WP_026220110.1

70. Ketoinositol reductase (INOSR)
   Myo-Inositol + NADP+ ⇌ H+ + NADPH + 2-Inosose  (cytosol)
   Genes: WP_018384394.1

71. B-galactosidase (LACZ), EC 3.2.1.23
   H2O + Lactose → D-Galactose + D-Glucose  (cytosol)
   Genes: WP_018381539.1 or WP_018383084.1

72. B-galactosidase (LACZpp), EC 3.2.1.23
   H2O + Lactose → D-Galactose + D-Glucose  (periplasm)
   Genes: WP_078499878.1

73. Methylmalonyl-CoA mutase (MMM)
   Succinyl-CoA → (S)-Methylmalonyl-CoA  (cytosol)
   Genes: WP_018383302.1

74. Methylmalonyl-CoA epimerase (MME), EC 5.1.99.1
   (R)-Methylmalonyl-CoA ⇌ (S)-Methylmalonyl-CoA  (cytosol)
   Genes: WP_018382904.1 or WP_018383716.1

75. Methylmalonyl-CoA mutase (MMM2), EC 5.4.99.2
   Succinyl-CoA → (R)-Methylmalonyl-CoA  (cytosol)
   Genes: WP_018383302.1 or (WP_018381987.1 and WP_018382473.1)

76. 2-oxopent-4-enoate hydratase (OP4ENH), EC 4.2.1.80
   H2O + 2-Oxopent-4-enoate → 4-Hydroxy-2-oxopentanoate  (cytosol)
   Genes: WP_018382996.1 or WP_018382999.1

77. 4-hydroxy-2-oxopentanoate aldolase (HOPNTAL), EC 4.1.3.39
   4-Hydroxy-2-oxopentanoate → Acetaldehyde + Pyruvate  (cytosol)
   Genes: WP_018382997.1

78. Aldehyde dehydrogenase (acetaldehyde, NAD) (ALDD2x), EC 1.2.1.5
   Acetaldehyde + H2O + NAD+ → Acetate + 2 H+ + NADH  (cytosol)
   Genes: WP_018381957.1 or WP_018382925.1 or WP_018382984.1 or WP_018386602.1 or WP_026220184.1 or (WP_018381596.1 and WP_040911695.1)

79. Aldehyde dehydrogenase (acetaldehyde, NADP) (ALDD2y), EC 1.2.1.5
   Acetaldehyde + H2O + NADP+ → Acetate + 2 H+ + NADPH  (cytosol)
   Genes: WP_018382925.1

80. Phosphoglycolate phosphatase (PGLYCP), EC 3.1.3.18
   2-Phosphoglycolate + H2O → Glycolate + Phosphate  (cytosol)
   Genes: WP_018384545.1

81. Glycolate oxidase (GLYCTO2)
   Glycolate + Ubiquinone-8 → Glyoxylate + Ubiquinol-8  (cytosol)
   Genes: WP_018383927.1

82. Glycolate oxidase (GLYCTO3)
   Glycolate + Menaquinone 8 → Glyoxylate + Menaquinol 8  (cytosol)
   Genes: WP_018383927.1

83. Glycolate oxidase (GLYCTO4)
   2-Demethylmenaquinone 8 + Glycolate → 2-Demethylmenaquinol 8 + Glyoxylate  (cytosol)
   Genes: WP_018383927.1

84. Phosphomannomutase (PMANM), EC 5.4.2.8
   D-Mannose 1-phosphate ⇌ D-Mannose 6-phosphate  (cytosol)
   Genes: WP_018382534.1 or WP_026220651.1 or WP_026220707.1 or WP_051087344.1

85. Mannose 6-phosphate phosphatase (MN6PP)
   H2O + D-Mannose 6-phosphate → D-Mannose + Phosphate  (cytosol)
   Genes: WP_018382963.1

86. Hexokinase (D-mannose:ATP) (HEX4), EC 2.7.1.7
   ATP + D-Mannose → ADP + H+ + D-Mannose 6-phosphate  (cytosol)
   Genes: WP_018384784.1

87. Phosphopentomutase 2 (deoxyribose) (PPM2), EC 5.4.2.7
   2-Deoxy-D-ribose 1-phosphate ⇌ 2-Deoxy-D-ribose 5-phosphate  (cytosol)

88. Deoxyribose-phosphate aldolase (DRPA), EC 4.1.2.4
   2-Deoxy-D-ribose 5-phosphate → Acetaldehyde + Glyceraldehyde 3-phosphate  (cytosol)
   Genes: WP_051087355.1

89. L-rhamnose isomerase (RMI), EC 5.3.1.14
   L-Rhamnose ⇌ L-Rhamnulose  (cytosol)
   Genes: WP_018384526.1

90. Rhamnulokinase (RMK), EC 2.7.1.5
   ATP + L-Rhamnulose → ADP + H+ + L-Rhamnulose 1-phosphate  (cytosol)
   Genes: WP_018384528.1

91. Taurine dioxygenase (TAUDO), EC 1.14.11.17
   2-Oxoglutarate + O2 + Taurine → Aminoacetaldehyde + CO2 + H+ + Sulfite + Succinate  (cytosol)
   Genes: WP_040912150.1

92. UDPglucose 4-epimerase (UDPG4E), EC 5.1.3.2
   UDPglucose ⇌ UDPgalactose  (cytosol)
   Genes: WP_018383581.1 or WP_018384021.1 or WP_018384696.1 or WP_078500839.1

93. Uridine hydrolase (URIH), EC 3.2.2.3
   H2O + Uridine → D-Ribose + Uracil  (cytosol)
   Genes: WP_018383002.1

94. 3-methyl-2-oxopentanoate dehydrogenase (ferredoxin) (VOR3b)
   (S)-3-Methyl-2-oxopentanoate + CoA + Ferredoxin (oxidized form 4:2) ⇌ CO2 + H+ + 2-Methylbutanoyl-CoA + Ferredoxin (reduced form 4:2)  (cytosol)

95. Xylose isomerase (XYLI1), EC 5.3.1.5
   D-Xylose ⇌ D-Xylulose  (cytosol)
   Genes: WP_018381922.1

96. Xylulokinase (XYLK), EC 2.7.1.17
   ATP + D-Xylulose → ADP + H+ + D-Xylulose 5-phosphate  (cytosol)
   Genes: WP_018381923.1 or WP_026220686.1

97. Gamma-glutamyl-gamma aminobutyric acid dehydrogenase (GGGABADr), EC 1.2.1.-
   Gamma-glutamyl-gamma-butyraldehyde + H2O + NADP+ ⇌ Gamma-glutamyl-gamma aminobutyric acid + 2 H+ + NADPH  (cytosol)
   Genes: WP_018382984.1

98. Gamma-glutamyl-gamma-aminobutyric acid hydrolase (GGGABAH), EC 3.5.1.94
   Gamma-glutamyl-gamma aminobutyric acid + H2O → 4-Aminobutanoate + L-Glutamate  (cytosol)

99. Gamma glutamyl putrescine synthase (GGPTRCS), EC 6.3.1.11
   ATP + L-Glutamate + Putrescine → ADP + Gamma-glutamyl-putrescine + H+ + Phosphate  (cytosol)

100. Gamma glutamyl putrescine oxidase (GGPTRCO)
   Gamma-glutamyl-putrescine + H2O + O2 → Gamma-glutamyl-gamma-butyraldehyde + Hydrogen peroxide + Ammonium  (cytosol)
   Genes: WP_018381600.1

Genes: WP_026220110.1, WP_026219978.1, WP_018386061.1, WP_018381515.1, WP_018383391.1, WP_018385324.1, WP_018386093.1, WP_018382352.1, WP_018383002.1, WP_018385547.1, WP_018381597.1, WP_040911695.1, WP_018381957.1, WP_018382925.1, WP_018382984.1, WP_018386602.1, WP_026220184.1, WP_018381596.1, WP_018384720.1, WP_018383049.1, WP_018382360.1, WP_018384414.1, WP_018382870.1, WP_040911149.1, WP_040911178.1, WP_086019923.1, WP_078499926.1, WP_018383147.1, WP_051087355.1, WP_018381848.1, WP_018384588.1, WP_078499886.1, WP_018384682.1, WP_018384668.1, WP_018382229.1, WP_018385206.1, WP_018383089.1, WP_018383080.1, WP_018385752.1, WP_018384239.1, WP_018381600.1, WP_018382733.1, WP_018383927.1, WP_018382105.1, WP_018383503.1, WP_040910732.1, WP_018383305.1, WP_018384784.1, WP_018383094.1, WP_018382997.1, WP_018386887.1, WP_018384394.1, WP_018381539.1, WP_018383084.1, WP_078499878.1, WP_018384813.1, WP_018386386.1, WP_018382904.1, WP_018383716.1, WP_018383302.1, WP_018381987.1, WP_018382473.1, WP_018382963.1, WP_018383434.1, WP_018386039.1, WP_018382996.1, WP_018382999.1, WP_018381682.1, WP_018381789.1, WP_018384245.1, WP_018384246.1, WP_018384247.1, WP_018384248.1, WP_018384249.1, WP_018382423.1, WP_018384261.1, WP_018384545.1, WP_018382308.1, WP_018382534.1, WP_026220651.1, WP_026220707.1, WP_051087344.1, WP_018381514.1, WP_018383816.1, WP_018386540.1, WP_018384526.1, WP_018384528.1, WP_040912150.1, WP_018383129.1, WP_018386100.1, WP_018381608.1, WP_026220600.1, WP_078499941.1, WP_018385304.1, WP_026220644.1, WP_018383581.1, WP_018384021.1, WP_018384696.1, WP_078500839.1, WP_018381922.1, WP_018381923.1, WP_026220686.1